Spermidine biosynthesis in Bacillus zhangzhouensis

Class: Amine and polyamine biosynthesis. Proteins placed by automatic annotation (unreviewed entries).

Sub-pathway: spermidine from putrescine
Step 1 of 1: spermidine synthase (EC 2.5.1.16). Genes: speE (BA70_10405, A0A081LE61)
  S-adenosyl 3-(methylsulfanyl)propylamine + putrescine = S-methyl-5'-thioadenosine + spermidine + H(+) [RHEA:12721]
